UMP biosynthesis via de novo pathway in Rothia amarae

Class: Pyrimidine metabolism. Proteins placed by automatic annotation (unreviewed entries).

Sub-pathway: (S)-dihydroorotate from bicarbonate
Step 1 of 3: carbamoyl-phosphate synthase (glutamine-hydrolyzing) (EC 6.3.5.5); glutaminase (EC 3.5.1.2). Genes: carA (IDM48_05965, A0A7H2BMV6)
  hydrogencarbonate + L-glutamine + 2 ATP + H2O = carbamoyl phosphate + L-glutamate + 2 ADP + phosphate + 2 H(+) [RHEA:18633]
  L-glutamine + H2O = L-glutamate + NH4(+) [RHEA:15889]
Step 1 of 3: carbamoyl-phosphate synthase (glutamine-hydrolyzing) (EC 6.3.5.5); carbamoyl-phosphate synthase (ammonia) (EC 6.3.4.16). Genes: carB (IDM48_05970, A0A7H2BH37)
  hydrogencarbonate + L-glutamine + 2 ATP + H2O = carbamoyl phosphate + L-glutamate + 2 ADP + phosphate + 2 H(+) [RHEA:18633]
  hydrogencarbonate + NH4(+) + 2 ATP = carbamoyl phosphate + 2 ADP + phosphate + 2 H(+) [RHEA:18029]
Step 2 of 3: aspartate carbamoyltransferase (EC 2.1.3.2). Genes: pyrB (IDM48_05950, A0A7H2BH34)
  carbamoyl phosphate + L-aspartate = N-carbamoyl-L-aspartate + phosphate + H(+) [RHEA:20013]
Step 3 of 3: dihydroorotase (EC 3.5.2.3). Genes: pyrC (IDM48_05955, A0A7H2BH35)
  (S)-dihydroorotate + H2O = N-carbamoyl-L-aspartate + H(+) [RHEA:24296]

Sub-pathway: orotate from (S)-dihydroorotate (quinone route)
Step 1 of 1: dihydroorotate dehydrogenase (quinone) (EC 1.3.5.2). Genes: pyrD (IDM48_06135, A0A7H2BH65)
  (S)-dihydroorotate + a quinone = orotate + a quinol [RHEA:30187]

Sub-pathway: UMP from orotate
Step 1 of 2: orotate phosphoribosyltransferase (EC 2.4.2.10). Genes: pyrE (IDM48_01290, A0A7H2BKB9)
  orotidine 5'-phosphate + diphosphate = orotate + 5-phospho-alpha-D-ribose 1-diphosphate [RHEA:10380]
Step 2 of 2: orotidine-5'-phosphate decarboxylase (EC 4.1.1.23). Genes: pyrF (IDM48_05975, A0A7H2BH38)
  orotidine 5'-phosphate + H(+) = UMP + CO2 [RHEA:11596]
